One subsystem of Roseitalea-porphyridii (paromita98/RECONSTRUCTION-OF-GENOME-SCALE-METABOLIC-MODEL), a genome-scale metabolic model of Roseitalea porphyridii: 10 reactions and 1 gene.

- H+ + NADH + Menaquinone 7 -> NAD + mql7 in the cytosol. quinone reductase (EC 1.6.5.2), encoded by NZ_CP036532_1_1656497_1657093.
- H+ + NADH + Chinone -> NAD + Quinol in the cytosol. NADH:quinone oxidoreductase (EC 1.6.5.2), encoded by NZ_CP036532_1_1656497_1657093.
- H+ + NADH + 2-Demethylmenaquinone 8 -> NAD + 2-Demethylmenaquinol 8 in the cytosol. quinone reductase (EC 1.6.5.2), encoded by NZ_CP036532_1_1656497_1657093.
- H+ + NADPH + Ubiquinone-8 -> NADP + Ubiquinol-8 in the cytosol. quinone reductase (EC 1.6.5.2), encoded by NZ_CP036532_1_1656497_1657093.
- H+ + NADPH + 2-Demethylmenaquinone 8 -> NADP + 2-Demethylmenaquinol 8 in the cytosol. quinone reductase (EC 1.6.5.2), encoded by NZ_CP036532_1_1656497_1657093.
- H+ + NADPH + Menaquinone6 -> NADP + Menaquinol6 in the cytosol. quinone reductase (EC 1.6.5.2), encoded by NZ_CP036532_1_1656497_1657093.
- H+ + NADPH + 2-demethylmenaquinone-6 -> NADP + 2-[(2E,6E,10E,14E,18E)-3,7,11,15,19,23-hexamethyltetracosa-2,6,10,14,18,22-hexaen-1-yl]naphthalene-1,4-diol in the cytosol. quinone reductase (EC 1.6.5.2), encoded by NZ_CP036532_1_1656497_1657093.
- H+ + NADH + 2-demethylmenaquinone-6 -> NAD + 2-[(2E,6E,10E,14E,18E)-3,7,11,15,19,23-hexamethyltetracosa-2,6,10,14,18,22-hexaen-1-yl]naphthalene-1,4-diol in the cytosol. quinone reductase (EC 1.6.5.2), encoded by NZ_CP036532_1_1656497_1657093.
- H+ + NADH + Menaquinone6 -> NAD + Menaquinol6 in the cytosol. quinone reductase (EC 1.6.5.2), encoded by NZ_CP036532_1_1656497_1657093.
- H+ + NADH + Ubiquinone-8 -> NAD + Ubiquinol-8 in the cytosol. quinone reductase (EC 1.6.5.2), encoded by NZ_CP036532_1_1656497_1657093.

Subsystem: MQL6-NADH-OXIDO